Organism: Oryza sativa Japonica Group
Source: MapMan bin assignment (MapMan store resource 541)

Genes assigned to this bin (3):
- LOC4341018 (peptide methionine sulfoxide reductase B1, chloroplastic-like)
- LOC4338744 (peptide methionine sulfoxide reductase B3, chloroplastic-like)
- LOC4332888 (peptide methionine sulfoxide reductase B5-like)

MapMan bin: Redox homeostasis > thiol-based redox regulation > methionine sulfoxide reductase activities > methionine R-enantiomer sulfoxide reductase (MsrB)
Identifier: 10.4.4.2
Parent bin: Redox homeostasis > thiol-based redox regulation > methionine sulfoxide reductase activities
